AGORA2 Streptococcus sp I G2: Glycine, serine, alanine, and threonine metabolism
Organism: Streptococcus sp I G2
9 reactions and 8 genes.

1. L-2-amino-3-oxobutanoate decarboxylation (spontaneous) (AOBUTDs), EC 1.1.1.381
   L-2-amino-3-oxobutanoic acid + H+ => ammonioacetone + CO2  (cytosol)

2. aspartate kinase, irreversible (ASPKi)
   L-aspartate + ATP => 4-Phospho-L-aspartate + ADP  (cytosol)
   Genes: 1156431.4.peg.1787

3. aspartate-semialdehyde dehydrogenase (ASAD), EC 1.2.1.11
   L-Aspartate 4-semialdehyde + NADP+ + phosphate <=> 4-Phospho-L-aspartate + H+ + NADPH  (cytosol)
   Genes: 1156431.4.peg.451

4. Glycine Hydroxymethyltransferase, Reversible (GHMT2r), EC 2.1.2.1
   L-serine + 5,6,7,8-Tetrahydrofolate <=> Glycine + H2O + 5,10-Methylenetetrahydrofolate  (cytosol)
   Genes: 1156431.4.peg.649 or 1156431.4.peg.483

5. homoserine dehydrogenase (NADH) (HSDx), EC 1.1.1.3
   L-homoserine + NAD+ <=> L-Aspartate 4-semialdehyde + H+ + NADH  (cytosol)
   Genes: 1156431.4.peg.743

6. homoserine dehydrogenase (NADPH) (HSDy), EC 1.1.1.3
   L-homoserine + NADP+ <=> L-Aspartate 4-semialdehyde + H+ + NADPH  (cytosol)
   Genes: 1156431.4.peg.743

7. homoserine kinase (HSK), EC 2.7.1.39
   ATP + L-homoserine => ADP + H+ + O-phosphonato-L-homoserine(2-)  (cytosol)
   Genes: 1156431.4.peg.742

8. Threonine Synthase (THRS), EC 4.2.3.1
   H2O + O-phosphonato-L-homoserine(2-) => phosphate + L-threonine  (cytosol)
   Genes: 1156431.4.peg.1524

9. L-Threonine Deaminase (THRD_L), EC 4.3.1.19
   L-threonine => 2-Oxobutanoate + Ammonium  (cytosol)
   Genes: 1156431.4.peg.1760

Genes: 1156431.4.peg.451, 1156431.4.peg.1787, 1156431.4.peg.649, 1156431.4.peg.483, 1156431.4.peg.743, 1156431.4.peg.742, 1156431.4.peg.1760, 1156431.4.peg.1524